# One carbon pool by folate - Enterovibrio litoreus
KEGG pathway elit00670
Organism: Enterovibrio litoreus (Prokaryotes > Bacteria > other Gammaproteobacteria > Enterovibrio)
Genes are placed on KEGG's reference pathway by orthology. The organism may not use every step.
Only part of this genome's gene assignments is listed here.
Class: Metabolism > Metabolism of cofactors and vitamins

## C1-unit interconversion, prokaryotes (module M00140, partly present)
Step 1: Tetrahydrofolate <=> 5,10-Methylenetetrahydrofolate. 5,10-Methylenetetrahydrofolate + Glycine + H2O <=> Tetrahydrofolate + L-Serine (R00945, EC 2.1.2.1). Catalysed by glycine hydroxymethyltransferase: glyA (AB8599_03355).
Step 2: 5,10-Methylenetetrahydrofolate <=> 5,10-Methenyltetrahydrofolate. 5,10-Methylenetetrahydrofolate + NADP+ <=> 5,10-Methenyltetrahydrofolate + NADPH (R01220, EC 1.5.1.5). Catalysed by methylenetetrahydrofolate dehydrogenase (NADP+) / methenyltetrahydrofolate cyclohydrolase: folD (AB8599_10930).
Step 3: 5,10-Methenyltetrahydrofolate <=> 10-Formyltetrahydrofolate. 5,10-Methenyltetrahydrofolate + H2O <=> 10-Formyltetrahydrofolate + H+ (R01655, EC 3.5.4.9). Catalysed by methylenetetrahydrofolate dehydrogenase (NADP+) / methenyltetrahydrofolate cyclohydrolase: folD.
Step 4: 10-Formyltetrahydrofolate <=> Tetrahydrofolate. Reaction R00943.

## Further reactions
  Choline => Betaine aldehyde. Choline + Acceptor <=> Betaine aldehyde + Reduced acceptor (R01025, EC 1.1.99.1). Catalysed by choline dehydrogenase: betA (AB8599_20710).
  L-Methionine => S-Adenosyl-L-methionine. Orthophosphate + Diphosphate + S-Adenosyl-L-methionine <=> ATP + L-Methionine + H2O (R00177, EC 2.5.1.6). Catalysed by S-adenosylmethionine synthetase: metK (AB8599_13260).
  Tetrahydrofolate <=> 5,10-Methylenetetrahydrofolate. [Protein]-S8-aminomethyldihydrolipoyllysine + Tetrahydrofolate <=> Dihydrolipoylprotein + 5,10-Methylenetetrahydrofolate + Ammonia (R04125, EC 2.1.2.10). Catalysed by glycine cleavage system T protein (aminomethyltransferase): gcvT (AB8599_16785).
  Dihydrofolate <=> Tetrahydrofolate. Tetrahydrofolate + NAD+ <=> Dihydrofolate + NADH + H+ (R00936, EC 1.5.1.3). Catalysed by dihydrofolate reductase: folA (AB8599_01625); dihydromonapterin reductase / dihydrofolate reductase: folM (AB8599_21375).
  Dihydrofolate <=> Tetrahydrofolate. Tetrahydrofolate + NADP+ <=> Dihydrofolate + NADPH + H+ (R00939, EC 1.5.1.3). Catalysed by dihydrofolate reductase: folA; dihydromonapterin reductase / dihydrofolate reductase: folM.
  5,10-Methylenetetrahydrofolate => 5-Methyltetrahydrofolate. 5-Methyltetrahydrofolate + NAD+ <=> 5,10-Methylenetetrahydrofolate + NADH + H+ (R07168, EC 1.5.1.54). Catalysed by methylenetetrahydrofolate reductase (NADH): metF (AB8599_14730).
  5,10-Methenyltetrahydrofolate => Folinic acid. Folinic acid <=> 5,10-Methenyltetrahydrofolate + H2O (R02300, EC 2.1.2.10). Catalysed by glycine cleavage system T protein (aminomethyltransferase): gcvT.
  10-Formyltetrahydrofolate => Tetrahydrofolate. 10-Formyltetrahydrofolate + H2O <=> Formate + Tetrahydrofolate (R00944, EC 3.5.1.10). Catalysed by formyltetrahydrofolate deformylase: purU (AB8599_10495).
  10-Formyltetrahydrofolate <=> Tetrahydrofolate. 10-Formyltetrahydrofolate + 1-(5'-Phosphoribosyl)-5-amino-4-imidazolecarboxamide <=> Tetrahydrofolate + 1-(5'-Phosphoribosyl)-5-formamido-4-imidazolecarboxamide (R04560, EC 2.1.2.3). Catalysed by phosphoribosylaminoimidazolecarboxamide formyltransferase / IMP cyclohydrolase: purH (AB8599_00825).
  Folate => Tetrahydrofolate. Tetrahydrofolate + 2 NAD+ <=> Folate + 2 NADH + 2 H+ (R00937, EC 1.5.1.3). Catalysed by dihydrofolate reductase: folA.
  Folate => Tetrahydrofolate. Tetrahydrofolate + 2 NADP+ <=> Folate + 2 NADPH + 2 H+ (R00940, EC 1.5.1.3). Catalysed by dihydrofolate reductase: folA.
  Folate <=> Dihydrofolate. Dihydrofolate + NAD+ <=> Folate + NADH + H+ (R02235, EC 1.5.1.3). Catalysed by dihydrofolate reductase: folA.
  Folate <=> Dihydrofolate. Dihydrofolate + NADP+ <=> Folate + NADPH + H+ (R02236, EC 1.5.1.3). Catalysed by dihydrofolate reductase: folA.

## Other genes on the map
  lpdA (AB8599_13625): dihydrolipoyl dehydrogenase [K00382; EC 1.8.1.4]
  AB8599_14690: dihydrolipoyl dehydrogenase [K00382; EC 1.8.1.4]
  gcvH (AB8599_13225): glycine cleavage system H protein [K02437]
  gcvH (AB8599_16800): glycine cleavage system H protein [K02437]
